Organism: Vreelandella populi. Proteins placed by automatic annotation (unreviewed entries).

Sub-pathway: CO(2) and NH(3) from urea (urease route)
Step 1 of 1: urease (EC 3.5.1.5). Genes: ureC (ELY37_05295, A0A3S1E8V7), ureA (ELY37_05305, A0A433LEI5), ureB (ELY37_05300, A0A433LEU9)
  urea + 2 H2O + H(+) = hydrogencarbonate + 2 NH4(+) [RHEA:20557]

Pathway: urea degradation (nitrogen metabolism) in Vreelandella populi.
